Organism: Setaria italica
Source: MapMan bin assignment (PLAZA 5.0)

Genes assigned to this bin (2):
- Seita.4G238400
- Seita.3G112300

MapMan bin: Lipid metabolism > glycerolipid biosynthesis > triacylglycerol > acyl-CoA:diacylglycerol acyltransferase activities > acyl-CoA:diacylglycerol acyltransferase (DGAT1)
Identifier: 5.2.3.1.1
Parent bin: Lipid metabolism > glycerolipid biosynthesis > triacylglycerol > acyl-CoA:diacylglycerol acyltransferase activities
